Heme O biosynthesis in Pseudomonas indica

Class: Porphyrin-containing compound metabolism. Proteins placed by automatic annotation (unreviewed entries).

Sub-pathway: heme O from protoheme
Step 1 of 1: heme o synthase (EC 2.5.1.141). Genes: cyoE (SAMN05216186_11267, A0A1G9G126)
  heme b + (2E,6E)-farnesyl diphosphate + H2O = Fe(II)-heme o + diphosphate [RHEA:28070]
